A KEGG organism pathway
Organism: Lactiplantibacillus paraplantarum (Prokaryotes > Bacteria > Bacilli > Lactiplantibacillus)
Genes are placed on KEGG's reference pathway by orthology. The organism may not use every step.

[Reactions]
4-Methylbenzyl alcohol => p-Tolualdehyde. 4-Methylbenzyl alcohol + NAD+ <=> p-Tolualdehyde + NADH + H+ (R05282, EC 1.1.1.90). Catalysed by aryl-alcohol dehydrogenase: ASU28_12385.
2-Methylbenzyl alcohol => 2-Methylbenzaldehyde. 2-Methylbenzyl alcohol + NAD+ <=> 2-Methylbenzaldehyde + NADH + H+ (R05348, EC 1.1.1.90). Catalysed by aryl-alcohol dehydrogenase: ASU28_12385.
3-Methylbenzyl alcohol => 3-Methylbenzaldehyde. 3-Methylbenzyl alcohol + NAD+ <=> 3-Methylbenzaldehyde + NADH + H+ (R05347, EC 1.1.1.90). Catalysed by aryl-alcohol dehydrogenase: ASU28_12385.
2-Hydroxy-5-methyl-cis,cis-muconate <=> 2-Oxo-5-methyl-cis-muconate (R05389, EC 5.3.2.6). Catalysed by 4-oxalocrotonate tautomerase: ASU28_07135.

This pathway is Xylene degradation - Lactiplantibacillus paraplantarum.
KEGG pathway lpx00622
Class: Metabolism > Xenobiotics biodegradation and metabolism
